Homologous recombination - Actomonas lomoniglobus
KEGG pathway slom03440
Organism: Actomonas lomoniglobus (Prokaryotes > Bacteria > Verrucomicrobiota > Actomonas)
Projected from a reference pathway through KEGG orthologs, so not all of it need apply to this organism.
Class: Genetic Information Processing > Replication and repair

Homologous recombination (HR) is essential for the accurate repair of DNA double-strand breaks (DSBs), potentially lethal lesions. HR takes place in the late S-G2 phase of the cell cycle and involves the generation of a single-stranded region of DNA, followed by strand invasion, formation of a Holliday junction, DNA synthesis using the intact strand as a template, branch migration and resolution. It is investigated that RecA/Rad51 family proteins play a central role. The breast cancer susceptibility protein Brca2 and the RecQ helicase BLM (Bloom syndrome mutated) are tumor suppressors that maintain genome integrity, at least in part, through HR.

[Genes]
* recJ (PXH66_07800): single-stranded-DNA-specific exonuclease RecJ [K07462; EC 3.1.-.-]
* ssb (PXH66_04085): single-stranded DNA-binding protein [K03111]
* recF (PXH66_12920): DNA replication and repair protein RecF [K03629]
* recR (PXH66_10705): recombination mediator RecR [K06187]
* recA (PXH66_19535): recombinase RecA [K03553]
* ruvA (PXH66_08400): Holliday junction branch migration protein RuvA [K03550]
* ruvB (PXH66_01640): Holliday junction branch migration DNA helicase RuvB [K03551; EC 5.6.2.4]
* PXH66_12905: crossover junction endodeoxyribonuclease RuvC [K01159; EC 3.1.21.10]
* PXH66_22410: ATP-binding protein [K03655; EC 5.6.2.4]
* PXH66_17570: ATP-dependent RecD-like DNA helicase [K03581; EC 3.1.11.5]
* dnaE (PXH66_12780): DNA polymerase III subunit alpha [K02337; EC 2.7.7.7]
* dnaN (PXH66_19340): DNA polymerase III subunit beta [K02338; EC 2.7.7.7]
* dnaX (PXH66_03590): DNA polymerase III subunit gamma/tau [K02343; EC 2.7.7.7]
* holA (PXH66_21255): DNA polymerase III subunit delta [K02340; EC 2.7.7.7]
* PXH66_00190: 3'-5' exonuclease [K02342; EC 2.7.7.7]
* PXH66_15985: 3'-5' exonuclease [K02342; EC 2.7.7.7]
* PXH66_22505: 3'-5' exonuclease [K02342; EC 2.7.7.7]
* priA (PXH66_06120): primosomal protein N' [K04066; EC 5.6.2.4]
